S-adenosyl-L-methionine biosynthesis in Mycoplasma tullyi

Class: Amino-acid biosynthesis. Proteins placed by automatic annotation (unreviewed entries).

Other members. Genes: H3143_02330 (A0A7D7YFM0)
